Sec pathway in Quatrionicoccus australiensis D9

Genome GCF_020510525.1 (Betaproteobacteria); 8 of 9 orthologous groups present.

- SecA, Preprotein translocase subunit SecA (COG0653): KI612_RS13885 (WP_226440671.1, 664 aa), KI612_RS16860 (WP_319002961.1, 903 aa)
- SecB, Preprotein translocase subunit SecB (COG1952): KI612_RS17050 (WP_226441257.1, 153 aa)
- SecE, Preprotein translocase subunit SecE (COG0690): KI612_RS01550 (WP_226442089.1, 117 aa)
- SecG, Protein translocase subunit SecG (COG1314): KI612_RS15585 (WP_226440983.1, 127 aa)
- SecY, Preprotein translocase subunit SecY (COG0201): KI612_RS01715 (WP_226442113.1, 440 aa)
- Srp, Signal recognition particle GTPase Srp/Ffh (COG0541): KI612_RS03610 (WP_226442475.1, 452 aa)
- FtsY, Signal recognition particle GTPase FtsY (COG0552): KI612_RS02675 (WP_226442295.1, 324 aa)
- YidC, Membrane protein insertase Oxa1/YidC/SpoIIIJ (COG0706): KI612_RS19785 (WP_226441775.1, 548 aa)
Not found in this genome: Oxa1 (COG1422)
